Glycerophospholipid metabolism in Hymenobacter nivis

Class: Membrane lipid metabolism. Proteins placed by automatic annotation (unreviewed entries).

Member: glycerol-3-phosphate dehydrogenase [NAD(P)(+)] (EC 1.1.1.94); glycerol-3-phosphate dehydrogenase (NAD(+)) (EC 1.1.1.8). Genes: gpsA (DDQ68_02970, A0A2Z3GJH9), gpsA (EAH73_11730, A0A502GYJ1)
  sn-glycerol 3-phosphate + NAD(+) = dihydroxyacetone phosphate + NADH + H(+) [RHEA:11092]
  sn-glycerol 3-phosphate + NADP(+) = dihydroxyacetone phosphate + NADPH + H(+) [RHEA:11096]
